Organism: Cucumis sativus
Source: MapMan bin assignment (MapMan store resource 536)

Dehydrogenase (4):
csav3_4g013270, csav3_3g044050, csav3_5g005130, csav3_4g004380

MapMan bin: Nutrient uptake > nitrogen assimilation > glutamate deamination
Identifier: 25.1.5
Parent bin: Nutrient uptake > nitrogen assimilation
Child terms with annotated genes: Nutrient uptake > nitrogen assimilation > glutamate deamination > glutamate dehydrogenase (4)
